Protein modification > glycosylation > O-linked glycosylation > hydroxyproline O-linked glycosylation > hydroxyproline-O-arabinosyltransferase (HPAT)
Ananas comosus, MapMan bin assignment (PLAZA 5.0)

Identifier: 18.1.2.1.1
Parent bin: Protein modification > glycosylation > O-linked glycosylation > hydroxyproline O-linked glycosylation

Genes assigned to this bin (3):
- Aco002325
- Aco006303
- LOC109712180 (hydroxyproline O-arabinosyltransferase 1-like)
